Organism: Octadecabacter arcticus 238. Proteins placed by automatic annotation (unreviewed entries).

Member: enoyl-[acyl-carrier-protein] reductase (NADH) (EC 1.3.1.9). Genes: fabI1 (OA238_c30600, M9RLL7), fabI2 (OA238_c22390, M9RRA1)
  a 2,3-saturated acyl-[ACP] + NAD(+) = a (2E)-enoyl-[ACP] + NADH + H(+) [RHEA:10240]
Member: beta-ketoacyl-[acyl-carrier-protein] synthase III (EC 2.3.1.180). Genes: fabH (OA238_c22820, M9RJI8)
  malonyl-[ACP] + acetyl-CoA + H(+) = 3-oxobutanoyl-[ACP] + CO2 + CoA [RHEA:12080]
Member: 3-hydroxyacyl-[acyl-carrier-protein] dehydratase (EC 4.2.1.59). Genes: fabA (OA238_c30560, M9RMU4)
  a (3R)-hydroxyacyl-[ACP] = a (2E)-enoyl-[ACP] + H2O [RHEA:13097]
Member: 3-oxoacyl-[acyl-carrier-protein] reductase (EC 1.1.1.100). Genes: fabG1 (OA238_c10740, M9RHN1)
  a (3R)-hydroxyacyl-[ACP] + NADP(+) = a 3-oxoacyl-[ACP] + NADPH + H(+) [RHEA:17397]
Member: beta-ketoacyl-[acyl-carrier-protein] synthase I (EC 2.3.1.41); beta-ketoacyl-[acyl-carrier-protein] synthase II (EC 2.3.1.179). Genes: fabF1 (OA238_c10770, M9RLG7)
  a fatty acyl-[ACP] + malonyl-[ACP] + H(+) = a 3-oxoacyl-[ACP] + holo-[ACP] + CO2 [RHEA:22836]
  (9Z)-hexadecenoyl-[ACP] + malonyl-[ACP] + H(+) = 3-oxo-(11Z)-octadecenoyl-[ACP] + holo-[ACP] + CO2 [RHEA:55040]
Other members. Genes: acpP (OA238_c10750, M9RF69), OA238_c25070 (M9RJ02), OA238_c42850 (M9RUI3)

Pathway: fatty acid biosynthesis (lipid metabolism) in Octadecabacter arcticus 238.
